# Porphyrin metabolism - Chryseobacterium manosquense
KEGG pathway cmaq00860
Organism: Chryseobacterium manosquense (Prokaryotes > Bacteria > Bacteroidota > Chryseobacterium)
Derived from the reference map by orthology, which does not show that the pathway is active here.
Only part of this genome's gene assignments is listed here.
Class: Metabolism > Metabolism of cofactors and vitamins

[Heme biosynthesis, plants and bacteria, glutamate => heme (module M00121, partly present)]
Step 1: L-Glutamate => L-Glutamyl-tRNA(Glu). Reaction R05578.
Step 2: L-Glutamyl-tRNA(Glu) => (S)-4-Amino-5-oxopentanoate. L-Glutamyl-tRNA(Glu) + NADPH + H+ <=> (S)-4-Amino-5-oxopentanoate + tRNA(Glu) + NADP+ (R04109, EC 1.2.1.70). Catalysed by glutamyl-tRNA reductase: hemA (H0S70_10995).
Step 3: (S)-4-Amino-5-oxopentanoate => 5-Aminolevulinate. 5-Aminolevulinate <=> (S)-4-Amino-5-oxopentanoate (R02272, EC 5.4.3.8). Catalysed by glutamate-1-semialdehyde 2,1-aminomutase: hemL (H0S70_07780).
Step 4: 5-Aminolevulinate => Porphobilinogen. 2 5-Aminolevulinate <=> Porphobilinogen + 2 H2O (R00036, EC 4.2.1.24). Catalysed by porphobilinogen synthase: hemB (H0S70_13880).
Step 5: Porphobilinogen => Hydroxymethylbilane. 4 Porphobilinogen + H2O <=> Hydroxymethylbilane + 4 Ammonia (R00084, EC 2.5.1.61). Catalysed by hydroxymethylbilane synthase: hemC (H0S70_11000).
Step 6: Hydroxymethylbilane => Uroporphyrinogen III. Reaction R03165.
Step 7: Uroporphyrinogen III => Coproporphyrinogen III. Uroporphyrinogen III <=> Coproporphyrinogen III + 4 CO2 (R03197, EC 4.1.1.37). Catalysed by uroporphyrinogen decarboxylase: hemE (H0S70_11010).
Step 8: Coproporphyrinogen III => Protoporphyrinogen IX. Coproporphyrinogen III + 2 S-Adenosyl-L-methionine <=> Protoporphyrinogen IX + 2 CO2 + 2 L-Methionine + 2 5'-Deoxyadenosine (R06895, EC 1.3.98.3). Catalysed by oxygen-independent coproporphyrinogen III oxidase: hemN (H0S70_06210).
Step 9: Protoporphyrinogen IX => Protoporphyrin. Reaction R03222 or R09489 or R12605.
Step 10: Protoporphyrin => Heme. Protoporphyrin + Fe2+ <=> Heme + 2 H+ (R00310, EC 4.98.1.1). Catalysed by protoporphyrin/coproporphyrin ferrochelatase: hemH (H0S70_13175).

[Further reactions]
- Coproporphyrin III => Fe-coproporphyrin III. Fe-coproporphyrin III + 2 H+ <=> Coproporphyrin III + Fe2+ (R11329, EC 4.99.1.9). Catalysed by protoporphyrin/coproporphyrin ferrochelatase: hemH.
- Uroporphyrinogen I => Coproporphyrinogen I. Uroporphyrinogen I <=> Coproporphyrinogen I + 4 CO2 (R04972, EC 4.1.1.37). Catalysed by uroporphyrinogen decarboxylase: hemE.
